Porphyrin metabolism - Neobacillus nitrireducens OS1-33
KEGG pathway nnr00860
Organism: Neobacillus nitrireducens OS1-33 (Prokaryotes > Bacteria > Bacilli > Caryophanales)
The steps and any description are KEGG's general ones. This genome's genes are matched to them by orthology.
Only part of this genome's gene assignments is listed here.
Class: Metabolism > Metabolism of cofactors and vitamins

Porphyrins are a group of chemical compounds with the backbone ring structure consisting of four linked pyrrole units. Metal complexes of porphyrins, as well as those of corrinoids with the one-carbon shorter ring structure, play important biological roles. They include iron-containing heme, magnesium-containing chlorophyll, nickel-containing coenzyme F430 and cobalt-containing cobamide (such as vitamin B12 coenzyme) as shown in this map.

Reactions
* L-Glutamyl-tRNA(Glu) => (S)-4-Amino-5-oxopentanoate. L-Glutamyl-tRNA(Glu) + NADPH + H+ <=> (S)-4-Amino-5-oxopentanoate + tRNA(Glu) + NADP+ (R04109, EC 1.2.1.70). Catalysed by glutamyl-tRNA reductase: hemA (RCG22_21680).
* Uroporphyrinogen III => Coproporphyrinogen III. Uroporphyrinogen III <=> Coproporphyrinogen III + 4 CO2 (R03197, EC 4.1.1.37). Catalysed by uroporphyrinogen decarboxylase: hemE (RCG22_09745).
* Uroporphyrinogen I => Coproporphyrinogen I. Uroporphyrinogen I <=> Coproporphyrinogen I + 4 CO2 (R04972, EC 4.1.1.37). Catalysed by uroporphyrinogen decarboxylase: hemE.
